Pathway: Nicotinate and nicotinamide metabolism - Francisella hispaniensis 3523
KEGG pathway fcn00760
Organism: Francisella hispaniensis 3523 (Prokaryotes > Bacteria > other Gammaproteobacteria > Francisella)
The steps and any description are KEGG's general ones. This genome's genes are matched to them by orthology.
Class: Metabolism > Metabolism of cofactors and vitamins

NAD biosynthesis, aspartate => quinolinate => NAD (module M00115, partly present):
1. L-Aspartate => Iminoaspartate. L-Aspartate + Oxygen <=> Iminoaspartate + Hydrogen peroxide (R00481, EC 1.4.3.16). Catalysed by L-aspartate oxidase: FN3523_0645.
2. Iminoaspartate => Quinolinate. Quinolinate + 2 H2O + Orthophosphate <=> Iminoaspartate + Glycerone phosphate (R04292, EC 2.5.1.72). Catalysed by quinolinate synthase: FN3523_0643.
3. Quinolinate => Nicotinate D-ribonucleotide. Nicotinate D-ribonucleotide + Diphosphate + CO2 <=> Quinolinate + 5-Phospho-alpha-D-ribose 1-diphosphate (R03348, EC 2.4.2.19). Catalysed by nicotinate-nucleotide pyrophosphorylase (carboxylating): FN3523_0644.
4. Nicotinate D-ribonucleotide <=> Deamino-NAD+. ATP + Nicotinate D-ribonucleotide <=> Diphosphate + Deamino-NAD+ (R03005, EC 2.7.7.1). Catalysed by bifunctional NMN adenylyltransferase/nudix hydrolase: FN3523_0438.
5. Deamino-NAD+ => NAD+. ATP + Deamino-NAD+ + Ammonia <=> AMP + Diphosphate + NAD+ (R00189, EC 6.3.1.5). Catalysed by NAD+ synthase: FN3523_1348.

Further reactions:
  Succinate semialdehyde => Succinate. Succinate semialdehyde + NAD+ + H2O <=> Succinate + NADH + H+ (R00713, EC 1.2.1.16). Catalysed by succinate-semialdehyde dehydrogenase / glutarate-semialdehyde dehydrogenase: FN3523_0112.
  Succinate semialdehyde => Succinate. Succinate semialdehyde + NADP+ + H2O <=> Succinate + NADPH + H+ (R00714, EC 1.2.1.16, 1.2.1.79). Catalysed by succinate-semialdehyde dehydrogenase / glutarate-semialdehyde dehydrogenase: FN3523_0112.
  Nicotinate D-ribonucleoside <=> Nicotinate. Nicotinate D-ribonucleoside + Orthophosphate <=> Nicotinate + alpha-D-Ribose 1-phosphate + H+ (R02295, EC 2.4.2.1). Catalysed by purine-nucleoside phosphorylase: FN3523_0618.
  Nicotinamide D-ribonucleotide <=> NAD+. ATP + Nicotinamide D-ribonucleotide <=> Diphosphate + NAD+ (R00137, EC 2.7.7.1). Catalysed by bifunctional NMN adenylyltransferase/nudix hydrolase: FN3523_0438.
  NAD+ => NADP+. ATP + NAD+ <=> ADP + NADP+ (R00104, EC 2.7.1.23). Catalysed by NAD+ kinase: FN3523_1461.
  NAD+ <=> NADP+. NADPH + NAD+ <=> NADP+ + NADH (R00112, EC 1.6.1.1). Catalysed by NAD(P) transhydrogenase: FN3523_0672.
  Nicotinamide D-ribonucleotide <=> Nicotinamide. Nicotinamide D-ribonucleotide + Diphosphate <=> Nicotinamide + 5-Phospho-alpha-D-ribose 1-diphosphate (R01271, EC 2.4.2.12). Catalysed by nicotinamide phosphoribosyltransferase: FN3523_1509.
  Nicotinamide-beta-riboside <=> Nicotinamide. Nicotinamide-beta-riboside + Orthophosphate <=> Nicotinamide + alpha-D-Ribose 1-phosphate (R02294, EC 2.4.2.1). Catalysed by purine-nucleoside phosphorylase: FN3523_0618.
